One subsystem of HOMOLOGY (hanpo-GEM), a genome-scale metabolic model of Ogataea polymorpha: 504 reactions and 24 genes (part 4 of 5).

- monolysocardiolipin (1-18:0, 2-16:1, 4-16:1) + phosphatidylcholine (1-18:0, 2-16:1) <-> cardiolipin (1-18:0, 2-16:1, 3-16:1, 4-16:1) + 1-acylglycerophosphocholine (18:0) in the mitochondrial membrane. MLCL (1-18:0, 2-16:1, 4-16:1):PC (1-18:0, 2-16:1) acyltransferase, mitochondrial membrane (EC 2.3.1.23), encoded by Hanpo2_17521. Included by getModelFromHomology
- monolysocardiolipin (1-16:0, 2-16:1, 4-18:1) + phosphatidylcholine (1-18:0, 2-18:1) <-> 1-acylglycerophosphocholine (18:0) + cardiolipin (1-16:0, 2-16:1, 3-18:1, 4-18:1) in the mitochondrial membrane. MLCL (1-16:0, 2-16:1, 4-18:1):PC (1-18:0, 2-18:1) acyltransferase, mitochondrial membrane (EC 2.3.1.23), encoded by Hanpo2_17521. Included by getModelFromHomology
- monolysocardiolipin (1-16:1, 2-16:1, 4-18:1) + phosphatidylcholine (1-18:0, 2-18:1) <-> 1-acylglycerophosphocholine (18:0) + cardiolipin (1-16:1, 2-16:1, 3-18:1, 4-18:1) in the mitochondrial membrane. MLCL (1-16:1, 2-16:1, 4-18:1):PC (1-18:0, 2-18:1) acyltransferase, mitochondrial membrane (EC 2.3.1.23), encoded by Hanpo2_17521. Included by getModelFromHomology
- monolysocardiolipin (1-18:0, 2-16:1, 4-16:1) + phosphatidylcholine (1-18:0, 2-18:1) <-> cardiolipin (1-18:0, 2-16:1, 3-18:1, 4-16:1) + 1-acylglycerophosphocholine (18:0) in the mitochondrial membrane. MLCL (1-18:0, 2-16:1, 4-16:1):PC (1-18:0, 2-18:1) acyltransferase, mitochondrial membrane (EC 2.3.1.23), encoded by Hanpo2_17521. Included by getModelFromHomology
- H2O + cardiolipin (1-18:0, 2-16:1, 3-18:1, 4-16:1) -> H+ + monolysocardiolipin (2-16:1, 3-18:1, 4-16:1) + stearate in the mitochondrial membrane. CL (1-18:0, 2-16:1, 3-18:1, 4-16:1) phospholipase (1-position), mitochondrial membrane (EC 3.5.1.-), encoded by Hanpo2_44972. Included by getModelFromHomology
- monolysocardiolipin (1-18:0, 2-16:1, 4-16:1) + phosphatidylcholine (1-16:0, 2-18:1) <-> cardiolipin (1-18:0, 2-16:1, 3-18:1, 4-16:1) + 1-acylglycerophosphocholine (16:0) in the mitochondrial membrane. MLCL (1-18:0, 2-16:1, 4-16:1):PC (1-16:0, 2-18:1) acyltransferase, mitochondrial membrane (EC 2.3.1.23), encoded by Hanpo2_17521. Included by getModelFromHomology
- monolysocardiolipin (1-18:0, 2-16:1, 4-16:1) + phosphatidylcholine (1-16:1, 2-18:1) <-> cardiolipin (1-18:0, 2-16:1, 3-18:1, 4-16:1) + 1-acylglycerophosphocholine (16:1) in the mitochondrial membrane. MLCL (1-18:0, 2-16:1, 4-16:1):PC (1-16:1, 2-18:1) acyltransferase, mitochondrial membrane (EC 2.3.1.23), encoded by Hanpo2_17521. Included by getModelFromHomology
- monolysocardiolipin (1-18:0, 2-16:1, 4-16:1) + phosphatidylcholine (1-18:1, 2-18:1) <-> cardiolipin (1-18:0, 2-16:1, 3-18:1, 4-16:1) + 1-acylglycerophosphocholine (18:1) in the mitochondrial membrane. MLCL (1-18:0, 2-16:1, 4-16:1):PC (1-18:1, 2-18:1) acyltransferase, mitochondrial membrane (EC 2.3.1.23), encoded by Hanpo2_17521. Included by getModelFromHomology
- monolysocardiolipin (1-18:0, 2-16:1, 4-18:1) + phosphatidylcholine (1-18:1, 2-16:1) <-> cardiolipin (1-18:0, 2-16:1, 3-16:1, 4-18:1) + 1-acylglycerophosphocholine (18:1) in the mitochondrial membrane. MLCL (1-18:0, 2-16:1, 4-18:1):PC (1-18:1, 2-16:1) acyltransferase, mitochondrial membrane (EC 2.3.1.23), encoded by Hanpo2_17521. Included by getModelFromHomology
- H2O + cardiolipin (1-18:0, 2-16:1, 3-16:1, 4-18:1) -> H+ + monolysocardiolipin (2-16:1, 3-16:1, 4-18:1) + stearate in the mitochondrial membrane. CL (1-18:0, 2-16:1, 3-16:1, 4-18:1) phospholipase (1-position), mitochondrial membrane (EC 3.5.1.-), encoded by Hanpo2_44972. Included by getModelFromHomology
- monolysocardiolipin (1-18:0, 2-16:1, 4-18:1) + phosphatidylcholine (1-16:0, 2-16:1) <-> cardiolipin (1-18:0, 2-16:1, 3-16:1, 4-18:1) + 1-acylglycerophosphocholine (16:0) in the mitochondrial membrane. MLCL (1-18:0, 2-16:1, 4-18:1):PC (1-16:0, 2-16:1) acyltransferase, mitochondrial membrane (EC 2.3.1.23), encoded by Hanpo2_17521. Included by getModelFromHomology
- monolysocardiolipin (1-18:0, 2-16:1, 4-18:1) + phosphatidylcholine (1-16:1, 2-16:1) <-> cardiolipin (1-18:0, 2-16:1, 3-16:1, 4-18:1) + 1-acylglycerophosphocholine (16:1) in the mitochondrial membrane. MLCL (1-18:0, 2-16:1, 4-18:1):PC (1-16:1, 2-16:1) acyltransferase, mitochondrial membrane (EC 2.3.1.23), encoded by Hanpo2_17521. Included by getModelFromHomology
- monolysocardiolipin (1-18:0, 2-16:1, 4-18:1) + phosphatidylcholine (1-18:0, 2-16:1) <-> cardiolipin (1-18:0, 2-16:1, 3-16:1, 4-18:1) + 1-acylglycerophosphocholine (18:0) in the mitochondrial membrane. MLCL (1-18:0, 2-16:1, 4-18:1):PC (1-18:0, 2-16:1) acyltransferase, mitochondrial membrane (EC 2.3.1.23), encoded by Hanpo2_17521. Included by getModelFromHomology
- monolysocardiolipin (1-18:0, 2-16:1, 4-18:1) + phosphatidylcholine (1-18:0, 2-18:1) <-> 1-acylglycerophosphocholine (18:0) + cardiolipin (1-18:0, 2-16:1, 3-18:1, 4-18:1) in the mitochondrial membrane. MLCL (1-18:0, 2-16:1, 4-18:1):PC (1-18:0, 2-18:1) acyltransferase, mitochondrial membrane (EC 2.3.1.23), encoded by Hanpo2_17521. Included by getModelFromHomology
- monolysocardiolipin (1-18:1, 2-16:1, 4-18:1) + phosphatidylcholine (1-18:0, 2-18:1) <-> 1-acylglycerophosphocholine (18:0) + cardiolipin (1-18:1, 2-16:1, 3-18:1, 4-18:1) in the mitochondrial membrane. MLCL (1-18:1, 2-16:1, 4-18:1):PC (1-18:0, 2-18:1) acyltransferase, mitochondrial membrane (EC 2.3.1.23), encoded by Hanpo2_17521. Included by getModelFromHomology
- monolysocardiolipin (1-16:0, 2-18:1, 4-16:1) + phosphatidylcholine (1-18:0, 2-16:1) <-> cardiolipin (1-16:0, 2-18:1, 3-16:1, 4-16:1) + 1-acylglycerophosphocholine (18:0) in the mitochondrial membrane. MLCL (1-16:0, 2-18:1, 4-16:1):PC (1-18:0, 2-16:1) acyltransferase, mitochondrial membrane (EC 2.3.1.23), encoded by Hanpo2_17521. Included by getModelFromHomology
- H2O + cardiolipin (1-16:0, 2-18:1, 3-16:1, 4-16:1) -> H+ + palmitate + monolysocardiolipin (2-18:1, 3-16:1, 4-16:1) in the mitochondrial membrane. CL (1-16:0, 2-18:1, 3-16:1, 4-16:1) phospholipase (1-position), mitochondrial membrane (EC 3.5.1.-), encoded by Hanpo2_44972. Included by getModelFromHomology
- monolysocardiolipin (2-18:1, 3-16:1, 4-16:1) + phosphatidylcholine (1-16:0, 2-18:1) <-> 1-acylglycerophosphocholine (16:0) + cardiolipin (1-18:1, 2-18:1, 3-16:1, 4-16:1) in the mitochondrial membrane. MLCL (2-18:1, 3-16:1, 4-16:1):PC (1-16:0, 2-18:1) acyltransferase, mitochondrial membrane (EC 2.3.1.23), encoded by Hanpo2_17521. Included by getModelFromHomology
- monolysocardiolipin (2-18:1, 3-16:0, 4-16:1) + phosphatidylcholine (1-16:0, 2-18:1) <-> 1-acylglycerophosphocholine (16:0) + cardiolipin (1-18:1, 2-18:1, 3-16:0, 4-16:1) in the mitochondrial membrane. MLCL (2-18:1, 3-16:0, 4-16:1):PC (1-16:0, 2-18:1) acyltransferase, mitochondrial membrane (EC 2.3.1.23), encoded by Hanpo2_17521. Included by getModelFromHomology
- monolysocardiolipin (2-18:1, 3-18:0, 4-16:1) + phosphatidylcholine (1-16:0, 2-18:1) <-> 1-acylglycerophosphocholine (16:0) + cardiolipin (1-18:1, 2-18:1, 3-18:0, 4-16:1) in the mitochondrial membrane. MLCL (2-18:1, 3-18:0, 4-16:1):PC (1-16:0, 2-18:1) acyltransferase, mitochondrial membrane (EC 2.3.1.23), encoded by Hanpo2_17521. Included by getModelFromHomology
- monolysocardiolipin (2-18:1, 3-18:1, 4-16:1) + phosphatidylcholine (1-16:0, 2-18:1) <-> 1-acylglycerophosphocholine (16:0) + cardiolipin (1-18:1, 2-18:1, 3-18:1, 4-16:1) in the mitochondrial membrane. MLCL (2-18:1, 3-18:1, 4-16:1):PC (1-16:0, 2-18:1) acyltransferase, mitochondrial membrane (EC 2.3.1.23), encoded by Hanpo2_17521. Included by getModelFromHomology
- monolysocardiolipin (2-18:1, 3-16:0, 4-18:1) + phosphatidylcholine (1-16:0, 2-18:1) <-> 1-acylglycerophosphocholine (16:0) + cardiolipin (1-18:1, 2-18:1, 3-16:0, 4-18:1) in the mitochondrial membrane. MLCL (2-18:1, 3-16:0, 4-18:1):PC (1-16:0, 2-18:1) acyltransferase, mitochondrial membrane (EC 2.3.1.23), encoded by Hanpo2_17521. Included by getModelFromHomology
- monolysocardiolipin (2-18:1, 3-16:1, 4-18:1) + phosphatidylcholine (1-16:0, 2-18:1) <-> 1-acylglycerophosphocholine (16:0) + cardiolipin (1-18:1, 2-18:1, 3-16:1, 4-18:1) in the mitochondrial membrane. MLCL (2-18:1, 3-16:1, 4-18:1):PC (1-16:0, 2-18:1) acyltransferase, mitochondrial membrane (EC 2.3.1.23), encoded by Hanpo2_17521. Included by getModelFromHomology
- monolysocardiolipin (1-16:0, 2-16:1, 4-18:1) + phosphatidylcholine (1-16:0, 2-18:1) <-> 1-acylglycerophosphocholine (16:0) + cardiolipin (1-16:0, 2-16:1, 3-18:1, 4-18:1) in the mitochondrial membrane. MLCL (1-16:0, 2-16:1, 4-18:1):PC (1-16:0, 2-18:1) acyltransferase, mitochondrial membrane (EC 2.3.1.23), encoded by Hanpo2_17521. Included by getModelFromHomology
- monolysocardiolipin (1-16:1, 2-16:1, 4-18:1) + phosphatidylcholine (1-16:0, 2-18:1) <-> 1-acylglycerophosphocholine (16:0) + cardiolipin (1-16:1, 2-16:1, 3-18:1, 4-18:1) in the mitochondrial membrane. MLCL (1-16:1, 2-16:1, 4-18:1):PC (1-16:0, 2-18:1) acyltransferase, mitochondrial membrane (EC 2.3.1.23), encoded by Hanpo2_17521. Included by getModelFromHomology
- monolysocardiolipin (1-18:0, 2-16:1, 4-18:1) + phosphatidylcholine (1-16:0, 2-18:1) <-> 1-acylglycerophosphocholine (16:0) + cardiolipin (1-18:0, 2-16:1, 3-18:1, 4-18:1) in the mitochondrial membrane. MLCL (1-18:0, 2-16:1, 4-18:1):PC (1-16:0, 2-18:1) acyltransferase, mitochondrial membrane (EC 2.3.1.23), encoded by Hanpo2_17521. Included by getModelFromHomology
- monolysocardiolipin (1-18:1, 2-16:1, 4-18:1) + phosphatidylcholine (1-16:0, 2-18:1) <-> 1-acylglycerophosphocholine (16:0) + cardiolipin (1-18:1, 2-16:1, 3-18:1, 4-18:1) in the mitochondrial membrane. MLCL (1-18:1, 2-16:1, 4-18:1):PC (1-16:0, 2-18:1) acyltransferase, mitochondrial membrane (EC 2.3.1.23), encoded by Hanpo2_17521. Included by getModelFromHomology
- monolysocardiolipin (1-16:0, 2-18:1, 4-16:1) + phosphatidylcholine (1-16:0, 2-16:1) <-> cardiolipin (1-16:0, 2-18:1, 3-16:1, 4-16:1) + 1-acylglycerophosphocholine (16:0) in the mitochondrial membrane. MLCL (1-16:0, 2-18:1, 4-16:1):PC (1-16:0, 2-16:1) acyltransferase, mitochondrial membrane (EC 2.3.1.23), encoded by Hanpo2_17521. Included by getModelFromHomology
- monolysocardiolipin (1-16:0, 2-18:1, 4-16:1) + phosphatidylcholine (1-16:1, 2-16:1) <-> cardiolipin (1-16:0, 2-18:1, 3-16:1, 4-16:1) + 1-acylglycerophosphocholine (16:1) in the mitochondrial membrane. MLCL (1-16:0, 2-18:1, 4-16:1):PC (1-16:1, 2-16:1) acyltransferase, mitochondrial membrane (EC 2.3.1.23), encoded by Hanpo2_17521. Included by getModelFromHomology
- monolysocardiolipin (1-16:0, 2-18:1, 4-16:1) + phosphatidylcholine (1-18:1, 2-16:1) <-> cardiolipin (1-16:0, 2-18:1, 3-16:1, 4-16:1) + 1-acylglycerophosphocholine (18:1) in the mitochondrial membrane. MLCL (1-16:0, 2-18:1, 4-16:1):PC (1-18:1, 2-16:1) acyltransferase, mitochondrial membrane (EC 2.3.1.23), encoded by Hanpo2_17521. Included by getModelFromHomology
- monolysocardiolipin (1-18:0, 2-16:1, 4-18:1) + phosphatidylcholine (1-18:1, 2-18:1) <-> 1-acylglycerophosphocholine (18:1) + cardiolipin (1-18:0, 2-16:1, 3-18:1, 4-18:1) in the mitochondrial membrane. MLCL (1-18:0, 2-16:1, 4-18:1):PC (1-18:1, 2-18:1) acyltransferase, mitochondrial membrane (EC 2.3.1.23), encoded by Hanpo2_17521. Included by getModelFromHomology
- monolysocardiolipin (1-18:1, 2-16:1, 4-18:1) + phosphatidylcholine (1-18:1, 2-18:1) <-> 1-acylglycerophosphocholine (18:1) + cardiolipin (1-18:1, 2-16:1, 3-18:1, 4-18:1) in the mitochondrial membrane. MLCL (1-18:1, 2-16:1, 4-18:1):PC (1-18:1, 2-18:1) acyltransferase, mitochondrial membrane (EC 2.3.1.23), encoded by Hanpo2_17521. Included by getModelFromHomology
- monolysocardiolipin (1-16:0, 2-18:1, 4-16:1) + phosphatidylcholine (1-18:1, 2-18:1) <-> cardiolipin (1-16:0, 2-18:1, 3-18:1, 4-16:1) + 1-acylglycerophosphocholine (18:1) in the mitochondrial membrane. MLCL (1-16:0, 2-18:1, 4-16:1):PC (1-18:1, 2-18:1) acyltransferase, mitochondrial membrane (EC 2.3.1.23), encoded by Hanpo2_17521. Included by getModelFromHomology
- H2O + cardiolipin (1-16:0, 2-18:1, 3-18:1, 4-16:1) -> H+ + palmitate + monolysocardiolipin (2-18:1, 3-18:1, 4-16:1) in the mitochondrial membrane. CL (1-16:0, 2-18:1, 3-18:1, 4-16:1) phospholipase (1-position), mitochondrial membrane (EC 3.5.1.-), encoded by Hanpo2_44972. Included by getModelFromHomology
- monolysocardiolipin (1-16:0, 2-18:1, 4-16:1) + phosphatidylcholine (1-16:0, 2-18:1) <-> cardiolipin (1-16:0, 2-18:1, 3-18:1, 4-16:1) + 1-acylglycerophosphocholine (16:0) in the mitochondrial membrane. MLCL (1-16:0, 2-18:1, 4-16:1):PC (1-16:0, 2-18:1) acyltransferase, mitochondrial membrane (EC 2.3.1.23), encoded by Hanpo2_17521. Included by getModelFromHomology
- monolysocardiolipin (1-16:0, 2-18:1, 4-16:1) + phosphatidylcholine (1-16:1, 2-18:1) <-> cardiolipin (1-16:0, 2-18:1, 3-18:1, 4-16:1) + 1-acylglycerophosphocholine (16:1) in the mitochondrial membrane. MLCL (1-16:0, 2-18:1, 4-16:1):PC (1-16:1, 2-18:1) acyltransferase, mitochondrial membrane (EC 2.3.1.23), encoded by Hanpo2_17521. Included by getModelFromHomology
- monolysocardiolipin (1-16:0, 2-18:1, 4-16:1) + phosphatidylcholine (1-18:0, 2-18:1) <-> cardiolipin (1-16:0, 2-18:1, 3-18:1, 4-16:1) + 1-acylglycerophosphocholine (18:0) in the mitochondrial membrane. MLCL (1-16:0, 2-18:1, 4-16:1):PC (1-18:0, 2-18:1) acyltransferase, mitochondrial membrane (EC 2.3.1.23), encoded by Hanpo2_17521. Included by getModelFromHomology
- monolysocardiolipin (1-16:0, 2-18:1, 4-18:1) + phosphatidylcholine (1-18:0, 2-16:1) <-> cardiolipin (1-16:0, 2-18:1, 3-16:1, 4-18:1) + 1-acylglycerophosphocholine (18:0) in the mitochondrial membrane. MLCL (1-16:0, 2-18:1, 4-18:1):PC (1-18:0, 2-16:1) acyltransferase, mitochondrial membrane (EC 2.3.1.23), encoded by Hanpo2_17521. Included by getModelFromHomology
- H2O + cardiolipin (1-16:0, 2-18:1, 3-16:1, 4-18:1) -> H+ + palmitate + monolysocardiolipin (2-18:1, 3-16:1, 4-18:1) in the mitochondrial membrane. CL (1-16:0, 2-18:1, 3-16:1, 4-18:1) phospholipase (1-position), mitochondrial membrane (EC 3.5.1.-), encoded by Hanpo2_44972. Included by getModelFromHomology
- monolysocardiolipin (2-18:1, 3-16:1, 4-18:1) + phosphatidylcholine (1-16:1, 2-18:1) <-> 1-acylglycerophosphocholine (16:1) + cardiolipin (1-18:1, 2-18:1, 3-16:1, 4-18:1) in the mitochondrial membrane. MLCL (2-18:1, 3-16:1, 4-18:1):PC (1-16:1, 2-18:1) acyltransferase, mitochondrial membrane (EC 2.3.1.23), encoded by Hanpo2_17521. Included by getModelFromHomology
- monolysocardiolipin (2-18:1, 3-16:0, 4-18:1) + phosphatidylcholine (1-16:1, 2-18:1) <-> 1-acylglycerophosphocholine (16:1) + cardiolipin (1-18:1, 2-18:1, 3-16:0, 4-18:1) in the mitochondrial membrane. MLCL (2-18:1, 3-16:0, 4-18:1):PC (1-16:1, 2-18:1) acyltransferase, mitochondrial membrane (EC 2.3.1.23), encoded by Hanpo2_17521. Included by getModelFromHomology
- monolysocardiolipin (1-16:0, 2-16:1, 4-18:1) + phosphatidylcholine (1-16:1, 2-18:1) <-> 1-acylglycerophosphocholine (16:1) + cardiolipin (1-16:0, 2-16:1, 3-18:1, 4-18:1) in the mitochondrial membrane. MLCL (1-16:0, 2-16:1, 4-18:1):PC (1-16:1, 2-18:1) acyltransferase, mitochondrial membrane (EC 2.3.1.23), encoded by Hanpo2_17521. Included by getModelFromHomology
- monolysocardiolipin (1-16:1, 2-16:1, 4-18:1) + phosphatidylcholine (1-16:1, 2-18:1) <-> 1-acylglycerophosphocholine (16:1) + cardiolipin (1-16:1, 2-16:1, 3-18:1, 4-18:1) in the mitochondrial membrane. MLCL (1-16:1, 2-16:1, 4-18:1):PC (1-16:1, 2-18:1) acyltransferase, mitochondrial membrane (EC 2.3.1.23), encoded by Hanpo2_17521. Included by getModelFromHomology
- monolysocardiolipin (1-18:0, 2-16:1, 4-18:1) + phosphatidylcholine (1-16:1, 2-18:1) <-> 1-acylglycerophosphocholine (16:1) + cardiolipin (1-18:0, 2-16:1, 3-18:1, 4-18:1) in the mitochondrial membrane. MLCL (1-18:0, 2-16:1, 4-18:1):PC (1-16:1, 2-18:1) acyltransferase, mitochondrial membrane (EC 2.3.1.23), encoded by Hanpo2_17521. Included by getModelFromHomology
- monolysocardiolipin (1-18:1, 2-16:1, 4-18:1) + phosphatidylcholine (1-16:1, 2-18:1) <-> 1-acylglycerophosphocholine (16:1) + cardiolipin (1-18:1, 2-16:1, 3-18:1, 4-18:1) in the mitochondrial membrane. MLCL (1-18:1, 2-16:1, 4-18:1):PC (1-16:1, 2-18:1) acyltransferase, mitochondrial membrane (EC 2.3.1.23), encoded by Hanpo2_17521. Included by getModelFromHomology
- monolysocardiolipin (1-16:0, 2-18:1, 4-18:1) + phosphatidylcholine (1-16:1, 2-16:1) <-> cardiolipin (1-16:0, 2-18:1, 3-16:1, 4-18:1) + 1-acylglycerophosphocholine (16:1) in the mitochondrial membrane. MLCL (1-16:0, 2-18:1, 4-18:1):PC (1-16:1, 2-16:1) acyltransferase, mitochondrial membrane (EC 2.3.1.23), encoded by Hanpo2_17521. Included by getModelFromHomology
- monolysocardiolipin (1-16:0, 2-18:1, 4-18:1) + phosphatidylcholine (1-16:0, 2-16:1) <-> cardiolipin (1-16:0, 2-18:1, 3-16:1, 4-18:1) + 1-acylglycerophosphocholine (16:0) in the mitochondrial membrane. MLCL (1-16:0, 2-18:1, 4-18:1):PC (1-16:0, 2-16:1) acyltransferase, mitochondrial membrane (EC 2.3.1.23), encoded by Hanpo2_17521. Included by getModelFromHomology
- monolysocardiolipin (1-16:0, 2-18:1, 4-18:1) + phosphatidylcholine (1-18:1, 2-16:1) <-> cardiolipin (1-16:0, 2-18:1, 3-16:1, 4-18:1) + 1-acylglycerophosphocholine (18:1) in the mitochondrial membrane. MLCL (1-16:0, 2-18:1, 4-18:1):PC (1-18:1, 2-16:1) acyltransferase, mitochondrial membrane (EC 2.3.1.23), encoded by Hanpo2_17521. Included by getModelFromHomology
- monolysocardiolipin (1-16:0, 2-18:1, 4-18:1) + phosphatidylcholine (1-18:1, 2-18:1) <-> 1-acylglycerophosphocholine (18:1) + cardiolipin (1-16:0, 2-18:1, 3-18:1, 4-18:1) in the mitochondrial membrane. MLCL (1-16:0, 2-18:1, 4-18:1):PC (1-18:1, 2-18:1) acyltransferase, mitochondrial membrane (EC 2.3.1.23), encoded by Hanpo2_17521. Included by getModelFromHomology
- monolysocardiolipin (1-16:1, 2-18:1, 4-18:1) + phosphatidylcholine (1-18:1, 2-18:1) <-> 1-acylglycerophosphocholine (18:1) + cardiolipin (1-16:1, 2-18:1, 3-18:1, 4-18:1) in the mitochondrial membrane. MLCL (1-16:1, 2-18:1, 4-18:1):PC (1-18:1, 2-18:1) acyltransferase, mitochondrial membrane (EC 2.3.1.23), encoded by Hanpo2_17521. Included by getModelFromHomology
- monolysocardiolipin (1-16:1, 2-18:1, 4-18:1) + phosphatidylcholine (1-16:0, 2-18:1) <-> 1-acylglycerophosphocholine (16:0) + cardiolipin (1-16:1, 2-18:1, 3-18:1, 4-18:1) in the mitochondrial membrane. MLCL (1-16:1, 2-18:1, 4-18:1):PC (1-16:0, 2-18:1) acyltransferase, mitochondrial membrane (EC 2.3.1.23), encoded by Hanpo2_17521. Included by getModelFromHomology
- monolysocardiolipin (1-16:0, 2-18:1, 4-18:1) + phosphatidylcholine (1-16:0, 2-18:1) <-> 1-acylglycerophosphocholine (16:0) + cardiolipin (1-16:0, 2-18:1, 3-18:1, 4-18:1) in the mitochondrial membrane. MLCL (1-16:0, 2-18:1, 4-18:1):PC (1-16:0, 2-18:1) acyltransferase, mitochondrial membrane (EC 2.3.1.23), encoded by Hanpo2_17521. Included by getModelFromHomology
- monolysocardiolipin (1-16:0, 2-18:1, 4-18:1) + phosphatidylcholine (1-16:1, 2-18:1) <-> 1-acylglycerophosphocholine (16:1) + cardiolipin (1-16:0, 2-18:1, 3-18:1, 4-18:1) in the mitochondrial membrane. MLCL (1-16:0, 2-18:1, 4-18:1):PC (1-16:1, 2-18:1) acyltransferase, mitochondrial membrane (EC 2.3.1.23), encoded by Hanpo2_17521. Included by getModelFromHomology
- monolysocardiolipin (1-16:1, 2-18:1, 4-18:1) + phosphatidylcholine (1-16:1, 2-18:1) <-> 1-acylglycerophosphocholine (16:1) + cardiolipin (1-16:1, 2-18:1, 3-18:1, 4-18:1) in the mitochondrial membrane. MLCL (1-16:1, 2-18:1, 4-18:1):PC (1-16:1, 2-18:1) acyltransferase, mitochondrial membrane (EC 2.3.1.23), encoded by Hanpo2_17521. Included by getModelFromHomology
- monolysocardiolipin (1-16:1, 2-18:1, 4-18:1) + phosphatidylcholine (1-18:0, 2-18:1) <-> 1-acylglycerophosphocholine (18:0) + cardiolipin (1-16:1, 2-18:1, 3-18:1, 4-18:1) in the mitochondrial membrane. MLCL (1-16:1, 2-18:1, 4-18:1):PC (1-18:0, 2-18:1) acyltransferase, mitochondrial membrane (EC 2.3.1.23), encoded by Hanpo2_17521. Included by getModelFromHomology
- monolysocardiolipin (1-16:0, 2-18:1, 4-18:1) + phosphatidylcholine (1-18:0, 2-18:1) <-> 1-acylglycerophosphocholine (18:0) + cardiolipin (1-16:0, 2-18:1, 3-18:1, 4-18:1) in the mitochondrial membrane. MLCL (1-16:0, 2-18:1, 4-18:1):PC (1-18:0, 2-18:1) acyltransferase, mitochondrial membrane (EC 2.3.1.23), encoded by Hanpo2_17521. Included by getModelFromHomology
- H2O + cardiolipin (1-16:0, 2-16:1, 3-18:0, 4-16:1) -> H+ + palmitate + monolysocardiolipin (2-16:1, 3-18:0, 4-16:1) in the mitochondrial membrane. CL (1-16:0, 2-16:1, 3-18:0, 4-16:1) phospholipase (1-position), mitochondrial membrane (EC 3.5.1.-), encoded by Hanpo2_44972. Included by getModelFromHomology
- H2O + cardiolipin (1-16:0, 2-16:1, 3-16:0, 4-18:1) -> H+ + palmitate + monolysocardiolipin (2-16:1, 3-16:0, 4-18:1) in the mitochondrial membrane. CL (1-16:0, 2-16:1, 3-16:0, 4-18:1) phospholipase (1-position), mitochondrial membrane (EC 3.5.1.-), encoded by Hanpo2_44972. Included by getModelFromHomology
- H2O + cardiolipin (1-18:0, 2-16:1, 3-16:0, 4-16:1) -> H+ + monolysocardiolipin (2-16:1, 3-16:0, 4-16:1) + stearate in the mitochondrial membrane. CL (1-18:0, 2-16:1, 3-16:0, 4-16:1) phospholipase (1-position), mitochondrial membrane (EC 3.5.1.-), encoded by Hanpo2_44972. Included by getModelFromHomology
- H2O + cardiolipin (1-18:0, 2-16:1, 3-18:0, 4-16:1) -> H+ + monolysocardiolipin (2-16:1, 3-18:0, 4-16:1) + stearate in the mitochondrial membrane. CL (1-18:0, 2-16:1, 3-18:0, 4-16:1) phospholipase (1-position), mitochondrial membrane (EC 3.5.1.-), encoded by Hanpo2_44972. Included by getModelFromHomology
- H2O + cardiolipin (1-18:0, 2-16:1, 3-16:0, 4-18:1) -> H+ + monolysocardiolipin (2-16:1, 3-16:0, 4-18:1) + stearate in the mitochondrial membrane. CL (1-18:0, 2-16:1, 3-16:0, 4-18:1) phospholipase (1-position), mitochondrial membrane (EC 3.5.1.-), encoded by Hanpo2_44972. Included by getModelFromHomology
- H2O + cardiolipin (1-16:0, 2-18:1, 3-16:0, 4-16:1) -> H+ + palmitate + monolysocardiolipin (2-18:1, 3-16:0, 4-16:1) in the mitochondrial membrane. CL (1-16:0, 2-18:1, 3-16:0, 4-16:1) phospholipase (1-position), mitochondrial membrane (EC 3.5.1.-), encoded by Hanpo2_44972. Included by getModelFromHomology
- H2O + cardiolipin (1-16:0, 2-18:1, 3-18:0, 4-16:1) -> H+ + palmitate + monolysocardiolipin (2-18:1, 3-18:0, 4-16:1) in the mitochondrial membrane. CL (1-16:0, 2-18:1, 3-18:0, 4-16:1) phospholipase (1-position), mitochondrial membrane (EC 3.5.1.-), encoded by Hanpo2_44972. Included by getModelFromHomology
- H2O + cardiolipin (1-16:0, 2-18:1, 3-16:0, 4-18:1) -> H+ + palmitate + monolysocardiolipin (2-18:1, 3-16:0, 4-18:1) in the mitochondrial membrane. CL (1-16:0, 2-18:1, 3-16:0, 4-18:1) phospholipase (1-position), mitochondrial membrane (EC 3.5.1.-), encoded by Hanpo2_44972. Included by getModelFromHomology
- H2O + cardiolipin (1-16:0, 2-16:1, 3-16:0, 4-16:1) -> H+ + palmitate + monolysocardiolipin (1-16:0, 2-16:1, 4-16:1) in the mitochondrial membrane. CL (1-16:0, 2-16:1, 3-16:0, 4-16:1) phospholipase (3-position), mitochondrial membrane (EC 3.5.1.-), encoded by Hanpo2_44972. Included by getModelFromHomology
- H2O + cardiolipin (1-16:0, 2-16:1, 3-18:0, 4-16:1) -> H+ + stearate + monolysocardiolipin (1-16:0, 2-16:1, 4-16:1) in the mitochondrial membrane. CL (1-16:0, 2-16:1, 3-18:0, 4-16:1) phospholipase (3-position), mitochondrial membrane (EC 3.5.1.-), encoded by Hanpo2_44972. Included by getModelFromHomology
- H2O + cardiolipin (1-16:0, 2-16:1, 3-16:0, 4-18:1) -> H+ + palmitate + monolysocardiolipin (1-16:0, 2-16:1, 4-18:1) in the mitochondrial membrane. CL (1-16:0, 2-16:1, 3-16:0, 4-18:1) phospholipase (3-position), mitochondrial membrane (EC 3.5.1.-), encoded by Hanpo2_44972. Included by getModelFromHomology
- H2O + cardiolipin (1-18:0, 2-16:1, 3-16:0, 4-16:1) -> H+ + palmitate + monolysocardiolipin (1-18:0, 2-16:1, 4-16:1) in the mitochondrial membrane. CL (1-18:0, 2-16:1, 3-16:0, 4-16:1) phospholipase (3-position), mitochondrial membrane (EC 3.5.1.-), encoded by Hanpo2_44972. Included by getModelFromHomology
- H2O + cardiolipin (1-18:0, 2-16:1, 3-18:0, 4-16:1) -> H+ + stearate + monolysocardiolipin (1-18:0, 2-16:1, 4-16:1) in the mitochondrial membrane. CL (1-18:0, 2-16:1, 3-18:0, 4-16:1) phospholipase (3-position), mitochondrial membrane (EC 3.5.1.-), encoded by Hanpo2_44972. Included by getModelFromHomology
- H2O + cardiolipin (1-18:0, 2-16:1, 3-16:0, 4-18:1) -> H+ + palmitate + monolysocardiolipin (1-18:0, 2-16:1, 4-18:1) in the mitochondrial membrane. CL (1-18:0, 2-16:1, 3-16:0, 4-18:1) phospholipase (3-position), mitochondrial membrane (EC 3.5.1.-), encoded by Hanpo2_44972. Included by getModelFromHomology
- H2O + cardiolipin (1-16:0, 2-18:1, 3-16:0, 4-16:1) -> H+ + palmitate + monolysocardiolipin (1-16:0, 2-18:1, 4-16:1) in the mitochondrial membrane. CL (1-16:0, 2-18:1, 3-16:0, 4-16:1) phospholipase (3-position), mitochondrial membrane (EC 3.5.1.-), encoded by Hanpo2_44972. Included by getModelFromHomology
- H2O + cardiolipin (1-16:0, 2-18:1, 3-18:0, 4-16:1) -> H+ + stearate + monolysocardiolipin (1-16:0, 2-18:1, 4-16:1) in the mitochondrial membrane. CL (1-16:0, 2-18:1, 3-18:0, 4-16:1) phospholipase (3-position), mitochondrial membrane (EC 3.5.1.-), encoded by Hanpo2_44972. Included by getModelFromHomology
- H2O + cardiolipin (1-16:0, 2-18:1, 3-16:0, 4-18:1) -> H+ + palmitate + monolysocardiolipin (1-16:0, 2-18:1, 4-18:1) in the mitochondrial membrane. CL (1-16:0, 2-18:1, 3-16:0, 4-18:1) phospholipase (3-position), mitochondrial membrane (EC 3.5.1.-), encoded by Hanpo2_44972. Included by getModelFromHomology
- phosphatidylcholine (1-16:0, 2-16:1) + H2O -> H+ + 1-acylglycerophosphocholine (16:0) + palmitoleate in the cell envelope. PC phospholipase B (1-16:0, 2-16:1), cell envelope (EC 3.1.1.5), encoded by Hanpo2_15456. Included by getModelFromHomology
- H2O + 1-acylglycerophosphocholine (16:0) -> H+ + sn-glycero-3-phosphocholine + palmitate in the cell envelope. LPC phospholipase B (16:0), cell envelope (EC 3.1.1.5), encoded by Hanpo2_15456. Included by getModelFromHomology
- H2O + phosphatidylcholine (1-16:1, 2-16:1) -> H+ + palmitoleate + 1-acylglycerophosphocholine (16:1) in the cell envelope. PC phospholipase B (1-16:1, 2-16:1), cell envelope (EC 3.1.1.5), encoded by Hanpo2_15456. Included by getModelFromHomology
- H2O + 1-acylglycerophosphocholine (16:1) -> H+ + sn-glycero-3-phosphocholine + palmitoleate in the cell envelope. LPC phospholipase B (16:1), cell envelope (EC 3.1.1.5), encoded by Hanpo2_15456. Included by getModelFromHomology
- H2O + phosphatidylcholine (1-18:0, 2-16:1) -> H+ + palmitoleate + 1-acylglycerophosphocholine (18:0) in the cell envelope. PC phospholipase B (1-18:0, 2-16:1), cell envelope (EC 3.1.1.5), encoded by Hanpo2_15456. Included by getModelFromHomology
- H2O + 1-acylglycerophosphocholine (18:0) -> H+ + sn-glycero-3-phosphocholine + stearate in the cell envelope. LPC phospholipase B (18:0), cell envelope (EC 3.1.1.5), encoded by Hanpo2_15456. Included by getModelFromHomology
- H2O + phosphatidylcholine (1-18:1, 2-16:1) -> H+ + palmitoleate + 1-acylglycerophosphocholine (18:1) in the cell envelope. PC phospholipase B (1-18:1, 2-16:1), cell envelope (EC 3.1.1.5), encoded by Hanpo2_15456. Included by getModelFromHomology
- H2O + 1-acylglycerophosphocholine (18:1) -> H+ + sn-glycero-3-phosphocholine + oleate in the cell envelope. LPC phospholipase B (18:1), cell envelope (EC 3.1.1.5), encoded by Hanpo2_15456. Included by getModelFromHomology
- H2O + phosphatidylcholine (1-16:0, 2-18:1) -> H+ + 1-acylglycerophosphocholine (16:0) + oleate in the cell envelope. PC phospholipase B (1-16:0, 2-18:1), cell envelope (EC 3.1.1.5), encoded by Hanpo2_15456. Included by getModelFromHomology
- H2O + phosphatidylcholine (1-16:1, 2-18:1) -> H+ + 1-acylglycerophosphocholine (16:1) + oleate in the cell envelope. PC phospholipase B (1-16:1, 2-18:1), cell envelope (EC 3.1.1.5), encoded by Hanpo2_15456. Included by getModelFromHomology
- H2O + phosphatidylcholine (1-18:0, 2-18:1) -> H+ + 1-acylglycerophosphocholine (18:0) + oleate in the cell envelope. PC phospholipase B (1-18:0, 2-18:1), cell envelope (EC 3.1.1.5), encoded by Hanpo2_15456. Included by getModelFromHomology
- H2O + phosphatidylcholine (1-18:1, 2-18:1) -> H+ + 1-acylglycerophosphocholine (18:1) + oleate in the cell envelope. PC phospholipase B (1-18:1, 2-18:1), cell envelope (EC 3.1.1.5), encoded by Hanpo2_15456. Included by getModelFromHomology
- H2O + phosphatidylethanolamine (1-16:0, 2-16:1) -> H+ + palmitoleate + 1-acylglycerophosphoethanolamine (16:0) in the cell envelope. PE phospholipase B (1-16:0, 2-16:1), cell envelope (EC 3.1.1.5), encoded by Hanpo2_15456 or Hanpo2_15456. Included by getModelFromHomology
- H2O + 1-acylglycerophosphoethanolamine (16:0) -> H+ + palmitate + sn-glycero-3-phosphoethanolamine in the cell envelope. LPE phospholipase B (16:0), cell envelope (EC 3.1.1.5), encoded by Hanpo2_15456 or Hanpo2_15456. Included by getModelFromHomology
- H2O + phosphatidylethanolamine (1-16:1, 2-16:1) -> H+ + palmitoleate + 1-acylglycerophosphoethanolamine (16:1) in the cell envelope. PE phospholipase B (1-16:1, 2-16:1), cell envelope (EC 3.1.1.5), encoded by Hanpo2_15456 or Hanpo2_15456. Included by getModelFromHomology
- H2O + 1-acylglycerophosphoethanolamine (16:1) -> H+ + palmitoleate + sn-glycero-3-phosphoethanolamine in the cell envelope. LPE phospholipase B (16:1), cell envelope (EC 3.1.1.5), encoded by Hanpo2_15456 or Hanpo2_15456. Included by getModelFromHomology
- H2O + phosphatidylethanolamine (1-18:0, 2-16:1) -> H+ + palmitoleate + 1-acylglycerophosphoethanolamine (18:0) in the cell envelope. PE phospholipase B (1-18:0, 2-16:1), cell envelope (EC 3.1.1.5), encoded by Hanpo2_15456 or Hanpo2_15456. Included by getModelFromHomology
- H2O + 1-acylglycerophosphoethanolamine (18:0) -> H+ + stearate + sn-glycero-3-phosphoethanolamine in the cell envelope. LPE phospholipase B (18:0), cell envelope (EC 3.1.1.5), encoded by Hanpo2_15456 or Hanpo2_15456. Included by getModelFromHomology
- H2O + phosphatidylethanolamine (1-18:1, 2-16:1) -> H+ + palmitoleate + 1-acylglycerophosphoethanolamine (18:1) in the cell envelope. PE phospholipase B (1-18:1, 2-16:1), cell envelope (EC 3.1.1.5), encoded by Hanpo2_15456 or Hanpo2_15456. Included by getModelFromHomology
- H2O + 1-acylglycerophosphoethanolamine (18:1) -> H+ + oleate + sn-glycero-3-phosphoethanolamine in the cell envelope. LPE phospholipase B (18:1), cell envelope (EC 3.1.1.5), encoded by Hanpo2_15456 or Hanpo2_15456. Included by getModelFromHomology
- H2O + phosphatidylethanolamine (1-16:0, 2-18:1) -> H+ + oleate + 1-acylglycerophosphoethanolamine (16:0) in the cell envelope. PE phospholipase B (1-16:0, 2-18:1), cell envelope (EC 3.1.1.5), encoded by Hanpo2_15456 or Hanpo2_15456. Included by getModelFromHomology
- H2O + phosphatidylethanolamine (1-16:1, 2-18:1) -> H+ + oleate + 1-acylglycerophosphoethanolamine (16:1) in the cell envelope. PE phospholipase B (1-16:1, 2-18:1), cell envelope (EC 3.1.1.5), encoded by Hanpo2_15456 or Hanpo2_15456. Included by getModelFromHomology
- H2O + phosphatidylethanolamine (1-18:0, 2-18:1) -> H+ + oleate + 1-acylglycerophosphoethanolamine (18:0) in the cell envelope. PE phospholipase B (1-18:0, 2-18:1), cell envelope (EC 3.1.1.5), encoded by Hanpo2_15456 or Hanpo2_15456. Included by getModelFromHomology
- H2O + phosphatidylethanolamine (1-18:1, 2-18:1) -> H+ + oleate + 1-acylglycerophosphoethanolamine (18:1) in the cell envelope. PE phospholipase B (1-18:1, 2-18:1), cell envelope (EC 3.1.1.5), encoded by Hanpo2_15456 or Hanpo2_15456. Included by getModelFromHomology

Subsystem: Glycerophospholipid metabolism